Lysine biosynthesis - Neobacillus niacini
KEGG pathway nna00300
Organism: Neobacillus niacini (Prokaryotes > Bacteria > Bacilli > Neobacillus)
Genes are placed on KEGG's reference pathway by orthology. The organism may not use every step.
Only part of this genome's gene assignments is listed here.
Class: Metabolism > Amino acid metabolism

## Lysine biosynthesis, acetyl-DAP pathway, aspartate => lysine (module M00525, complete in this genome)
(1) L-Aspartate => 4-Phospho-L-aspartate. Reaction R00480.
(2) 4-Phospho-L-aspartate => L-Aspartate 4-semialdehyde. L-Aspartate 4-semialdehyde + Orthophosphate + NADP+ <=> 4-Phospho-L-aspartate + NADPH + H+ (R02291, EC 1.2.1.11). Catalysed by aspartate-semialdehyde dehydrogenase: asd (ACN6MT_24775).
(3) L-Aspartate 4-semialdehyde => (2S,4S)-4-Hydroxy-2,3,4,5-tetrahydrodipicolinate. L-Aspartate 4-semialdehyde + Pyruvate <=> (2S,4S)-4-Hydroxy-2,3,4,5-tetrahydrodipicolinate + H2O (R10147, EC 4.3.3.7). Catalysed by 4-hydroxy-tetrahydrodipicolinate synthase: dapA (ACN6MT_00765), dapA (ACN6MT_24765).
(4) (2S,4S)-4-Hydroxy-2,3,4,5-tetrahydrodipicolinate => 2,3,4,5-Tetrahydrodipicolinate. 2,3,4,5-Tetrahydrodipicolinate + NAD+ + H2O <=> (2S,4S)-4-Hydroxy-2,3,4,5-tetrahydrodipicolinate + NADH + H+ (R04198, EC 1.17.1.8). Catalysed by 4-hydroxy-tetrahydrodipicolinate reductase: dapB (ACN6MT_14125). Alternatively: 2,3,4,5-Tetrahydrodipicolinate + NADP+ + H2O <=> (2S,4S)-4-Hydroxy-2,3,4,5-tetrahydrodipicolinate + NADPH + H+ (R04199, EC 1.17.1.8). Catalysed by 4-hydroxy-tetrahydrodipicolinate reductase: dapB.
(5) 2,3,4,5-Tetrahydrodipicolinate => N-Acetyl-L-2-amino-6-oxopimelate. 2,3,4,5-Tetrahydrodipicolinate + Acetyl-CoA + H2O <=> N-Acetyl-L-2-amino-6-oxopimelate + CoA (R04364, EC 2.3.1.89). Catalysed by tetrahydrodipicolinate N-acetyltransferase: dapD (ACN6MT_25715).
(6) N-Acetyl-L-2-amino-6-oxopimelate => N6-Acetyl-LL-2,6-diaminoheptanedioate. Reaction R04467.
(7) N6-Acetyl-LL-2,6-diaminoheptanedioate <=> LL-2,6-Diaminoheptanedioate. Reaction R02733.
(8) LL-2,6-Diaminoheptanedioate <=> meso-2,6-Diaminoheptanedioate (R02735, EC 5.1.1.7). Catalysed by diaminopimelate epimerase: dapF (ACN6MT_14880).
(9) meso-2,6-Diaminoheptanedioate => L-Lysine. meso-2,6-Diaminoheptanedioate <=> L-Lysine + CO2 (R00451, EC 4.1.1.20). Catalysed by diaminopimelate decarboxylase: lysA (ACN6MT_13730).

## Modules complete in this genome
- Lysine biosynthesis, DAP aminotransferase pathway, aspartate => lysine (M00527)
- Lysine biosynthesis, acetyl-DAP pathway, aspartate => lysine (M00525)
